Taste transduction - Lemur catta (Ring-tailed lemur)
KEGG pathway lcat04742
Organism: Lemur catta (Ring-tailed lemur) (Eukaryotes > Animals > Mammals > Primates)
Derived from the reference map by orthology, which does not show that the pathway is active here.
Class: Organismal Systems > Sensory system

Five basic tastes are recognized by humans and most other animals - bitter, sweet, sour, salty and umami. In vertebrates, taste stimuli are detected by taste receptor cells (TRCs). At least three distinct cell types are found in mammalian taste buds : type I cells, type II cells, and type III cells. Type I cells express epithelial sodium channel (ENaC) and are considered to be the major mediator of perception of low salt. In type II cells, transduction of bitter, sweet and umami is mediated by a canonical PLC-beta/IP3-signaling cascade, which culminates in the opening of the TRPM5 ion channel. This produces a depolarization that may allow CALMH1 channels to open and release ATP, which serves as a neurotransmitter to activate closely associated nerve afferents expressing P2X2, P2X3 receptors and adjacent type III cells expressing P2Y4 receptors. Type II taste cells also secrete acetylcholine (ACh) that appears to stimulate muscarinic receptors, specifically M3, on the same or neighboring Type II cells. This muscarinic feedback augments taste-evoked release of ATP. In type III cells, sour taste is initiated when protons enter through apically located proton-selective ion channels: polycystic kidney disease 2-like 1 protein (PKD2L1) and polycystic kidney disease 1-like 3 protein (PKD1L3) channels. Weak acids may also activate sour cells by penetrating the cell membrane and leading to closure of resting K+ channels and membrane depolarization. Further, voltage-gated Ca2+ channels are activated and release vesicular serotonin (5-HT), norepinephrine (NE) and gamma-aminobutyric acid (GABA). 5-HT and GABA provide negative paracrine feedback onto receptor cells by activating 5-HT1A and GABAA, GABAB receptors, respectively. 5-HT also functions as a transmitter between presynaptic cells and the sensory afferent.

Interactions and regulation (reference wiring, genes placed by orthology)
* Key: -> activation, -| inhibition, => induced expression, =| repressed expression, --- binding, -+- dissociation, ..> indirect effect, -/- lost interaction, ... state change.
* Saccharin sodium anhydrous/Acesulfame potassium (NF)/Cyclamate -> the complex of TAS1R3 + TAS1R2
* the complex of TAS1R3 + TAS1R2 -> GNAT3/GNB3/GNG13
* GNAT3/GNB3/GNG13 -> PLCB4 group (PLCB4, PLCB1, PLCB2, PLCB3); PDE1B/PDE1A/PDE1C
* PLCB4 group -> D-myo-Inositol 1,4,5-trisphosphate
* D-myo-Inositol 1,4,5-trisphosphate -> ITPR3
* Sucrose/D-Fructose/D-Glucose -> the complex of TAS1R3 + TAS1R2
* D-Phenylalanine/D-Alanine/D-Serine -> the complex of TAS1R3 + TAS1R2
* ADCY4/ADCY6/ADCY8 -> 3',5'-Cyclic AMP
* 3',5'-Cyclic AMP -> PRKACB/PRKACA
* TAS1R2 --- TAS1R3
* Calcium cation -> TRPM5
* SCN2A/SCN3A/SCN9A -> CALHM1
* GMP -> GRM1/GRM4; the complex of TAS1R1 + TAS1R3
* the complex of TAS1R1 + TAS1R3 -> GNAT3/GNB3/GNG13
* IMP -> GRM1/GRM4; the complex of TAS1R1 + TAS1R3
* L-Glutamate -> GRM1/GRM4; the complex of TAS1R1 + TAS1R3
* TAS1R1 --- TAS1R3
* Acetylcholine -> CHRM3
* CHRM3 -> CALHM1 (indirect effect)
* ATP -> P2RX2; P2RX3; P2RY1; P2RY4
* Hydrochloric acid -> the complex of PKD2L1 + PKD1L3/123625489 [PKD1L3]
* Citrate -> the complex of PKD2L1 + PKD1L3/123625489 [PKD1L3]
* (S)-Malate -> the complex of PKD2L1 + PKD1L3/123625489 [PKD1L3]
* PKD1L3/123625489 [PKD1L3] --- PKD2L1
* 4-Aminobutanoate -> GABBR1/GABBR2; GABRA2 group (GABRA2, GABRA4, GABRA3, GABRA1, GABRA6, GABRA5)
* Serotonin -> HTR1B group (HTR1B, HTR1E, HTR1D, HTR1F, HTR1A)
* Serotonin -> HTR3A group (HTR3A, HTR3B, 123641830 [HTR3], 123641848 [HTR3], 123641870 [HTR3], 123641882 [HTR3]) (binding/association)

Genes
* ASIC2 (123620328): acid-sensing ion channel 2 isoform X1 [K04828]
* PLCB4 (123622057): 1-phosphatidylinositol 4,5-bisphosphate phosphodiesterase beta-4 isoform X1 [K05858; EC 3.1.4.11]
* PLCB1 (123622065): 1-phosphatidylinositol 4,5-bisphosphate phosphodiesterase beta-1 isoform X1 [K05858; EC 3.1.4.11]
* HCN4 (123624045): potassium/sodium hyperpolarization-activated cyclic nucleotide-gated channel 4 [K04957]
* PLCB2 (123624366): 1-phosphatidylinositol 4,5-bisphosphate phosphodiesterase beta-2 isoform X1 [K05858; EC 3.1.4.11]
* GABRA2 (123624857): gamma-aminobutyric acid receptor subunit alpha-2 isoform X1 [K05175]
* GABRA4 (123624869): gamma-aminobutyric acid receptor subunit alpha-4 [K05175]
* PKD1L3 (123624996): LOW QUALITY PROTEIN: polycystic kidney disease protein 1-like 3 [K04989]
* 123625489: polycystin 1L3 [K04989]
* P2RX2 (123625599): P2X purinoceptor 2 isoform X1 [K05216]
* CHRM3 (123627599): muscarinic acetylcholine receptor M3 [K04131]
* P2RY4 (123628136): P2Y purinoceptor 4 [K04271]
* GABRA3 (123628686): gamma-aminobutyric acid receptor subunit alpha-3 isoform X1 [K05175]
* P2RY1 (123630189): P2Y purinoceptor 1 [K04270]
* GNG13 (123631427): guanine nucleotide-binding protein G(I)/G(S)/G(O) subunit gamma-13 [K04547]
* HTR1B (123632177): 5-hydroxytryptamine receptor 1B [K04153]
* HTR1E (123632192): 5-hydroxytryptamine receptor 1E [K04153]
* SCNN1G (123632479): amiloride-sensitive sodium channel subunit gamma [K04827]
* SCNN1B (123632480): amiloride-sensitive sodium channel subunit beta [K04825]
* GABBR1 (123632808): gamma-aminobutyric acid type B receptor subunit 1 isoform X1 [K04615]
* ITPR3 (123632820): inositol 1,4,5-trisphosphate receptor type 3 isoform X1 [K04960]
* GRM4 (123632826): metabotropic glutamate receptor 4 isoform X1 [K04607]
* KCNK5 (123632887): potassium channel subfamily K member 5 isoform X1 [K04916]
* GRM1 (123633346): metabotropic glutamate receptor 1 isoform X1 [K04603]
* HTR1D (123634435): 5-hydroxytryptamine receptor 1D [K04153]
* TAS1R1 (123634542): taste receptor type 1 member 1 isoform X1 [K04624]
* TAS1R2 (123634741): taste receptor type 1 member 2 [K04625]
* PRKACB (123635476): cAMP-dependent protein kinase catalytic subunit beta isoform X1 [K04345; EC 2.7.11.11]
* TAS1R3 (123636022): taste receptor type 1 member 3 [K04626]
* CACNA1A (123637429): voltage-dependent P/Q-type calcium channel subunit alpha-1A isoform X1 [K04344]
* PRKACA (123637748): cAMP-dependent protein kinase catalytic subunit alpha isoform X1 [K04345; EC 2.7.11.11]
* GABRA1 (123637997): gamma-aminobutyric acid receptor subunit alpha-1 [K05175]
* GABRA6 (123638879): gamma-aminobutyric acid receptor subunit alpha-6 [K05175]
* PDE1B (123639689): calcium/calmodulin-dependent 3',5'-cyclic nucleotide phosphodiesterase 1B isoform X1 [K13755; EC 3.1.4.17]
* 123640052: taste receptor type 2 [K08474]
* TAS2R14 (123640053): taste receptor type 2 member 14 [K08474]
* GNB3 (123640104): guanine nucleotide-binding protein G(I)/G(S)/G(T) subunit beta-3 [K07825]
* SCNN1A (123640131): amiloride-sensitive sodium channel subunit alpha isoform X1 [K04824]
* CACNA1C (123640189): voltage-dependent L-type calcium channel subunit alpha-1C isoform X1 [K04850]
* ADCY6 (123640442): adenylate cyclase type 6 isoform X1 [K08046; EC 4.6.1.1]
* TAS2R42 (123640594): LOW QUALITY PROTEIN: taste receptor type 2 member 42 [K08474]
* TAS2R13 (123640599): taste receptor type 2 member 13 [K08474]
* TAS2R9 (123640600): LOW QUALITY PROTEIN: taste receptor type 2 member 9 [K08474]
* 123640699: taste receptor type 2 [K08474]
* 123640700: taste receptor type 2 [K08474]
* 123640701: taste receptor type 2 [K08474]
* TAS2R8 (123640702): taste receptor type 2 member 8 [K08474]
* TAS2R7 (123640703): taste receptor type 2 member 7 [K08474]
* PLCB3 (123641430): 1-phosphatidylinositol 4,5-bisphosphate phosphodiesterase beta-3 isoform X1 [K05858; EC 3.1.4.11]
* HTR3A (123641656): 5-hydroxytryptamine receptor 3A [K04819]
* 123641830: 5-hydroxytryptamine receptor 3 [K04819]
* 123641848: 5-hydroxytryptamine receptor 3 [K04819]
* 123641870: 5-hydroxytryptamine receptor 3 [K04819]
* 123641882: 5-hydroxytryptamine receptor 3 [K04819]
* HTR3B (123641980): 5-hydroxytryptamine receptor 3B [K04819]
* HTR1F (123642522): 5-hydroxytryptamine receptor 1F [K04153]
* P2RX3 (123642698): P2X purinoceptor 3 [K05217]
* TRPM5 (123642921): LOW QUALITY PROTEIN: transient receptor potential cation channel subfamily M member 5 [K04980]
* PDE1A (123643211): calcium/calmodulin-dependent 3',5'-cyclic nucleotide phosphodiesterase 1A isoform X1 [K13755; EC 3.1.4.17]
* SCN2A (123643702): sodium channel protein type 2 subunit alpha isoform X1 [K04834]
* SCN3A (123643703): sodium channel protein type 3 subunit alpha isoform X1 [K04836]
* SCN9A (123643939): sodium channel protein type 9 subunit alpha isoform X1 [K04841]
* ADCY8 (123644339): adenylate cyclase type 8 isoform X1 [K08048; EC 4.6.1.1]
* GABRA5 (123645191): gamma-aminobutyric acid receptor subunit alpha-5 [K05175]
* ENTPD2 (123645587): ectonucleoside triphosphate diphosphohydrolase 2 isoform X1 [K01509; EC 3.6.1.-]
* GABBR2 (123646636): gamma-aminobutyric acid type B receptor subunit 2 [K04615]
* GNAT3 (123646911): guanine nucleotide-binding protein G(t) subunit alpha-3 [K19729]
* TAS2R60 (123646939): taste receptor type 2 member 60 [K08474]
* TAS2R39 (123646940): LOW QUALITY PROTEIN: taste receptor type 2 member 39 [K08474]
* TAS2R3 (123646950): taste receptor type 2 member 3 [K08474]
* TAS2R16 (123646966): taste receptor type 2 member 16 [K08474]
* PDE1C (123647146): calcium/calmodulin-dependent 3',5'-cyclic nucleotide phosphodiesterase 1C isoform X1 [K13755; EC 3.1.4.17]
* TAS2R40 (123647211): taste receptor type 2 member 40 [K08474]
* TAS2R41 (123647336): taste receptor type 2 member 41 [K08474]
* TAS2R38 (123647415): taste receptor type 2 member 38 [K08474]
* TAS2R5 (123647639): LOW QUALITY PROTEIN: taste receptor type 2 member 5 [K08474]
* TAS2R4 (123647640): taste receptor type 2 member 4 [K08474]
* HTR1A (123647997): 5-hydroxytryptamine receptor 1A [K04153]
* TAS2R1 (123648439): taste receptor type 2 member 1 [K08474]
* CALHM1 (123650059): calcium homeostasis modulator protein 1 [K19738]
* PKD2L1 (123650133): LOW QUALITY PROTEIN: polycystic kidney disease 2-like 1 protein [K04990]
* ADCY4 (123650680): adenylate cyclase type 4 isoform X1 [K08044; EC 4.6.1.1]

Compounds on the reference map, across all species
ATP; ADP; AMP; L-Glutamate; D-Glucose; Calcium cation; H+; Sucrose; D-Fructose; IMP; D-Alanine; GMP; (S)-Malate; Citrate; Maltose; Potassium cation; 4-Aminobutanoate; L-Noradrenaline; 3',5'-Cyclic AMP; D-Serine; Serotonin; D-myo-Inositol 1,4,5-trisphosphate; Hydrochloric acid; Sodium cation; Salicin; Acetylcholine; D-Phenylalanine; Quinine; Aspartame; Saccharin; Saccharin sodium anhydrous; Cyclamate

Related pathways
* Calcium signaling pathway
